Phc3
Organism: Mus musculus (translated from human by orthology)
Evidence: text mining, prediction, high-throughput screens or automatic expansion of pathway diagrams; not curated as such by hand
Identifier: Q8CHP6
Protein name: Polyhomeotic-like protein 3

Text-mined or predicted regulation:
1. Cdk1 (Cyclin-dependent kinase 1) acts on Phc3 [NetworKIN; PMID 17570479]
2. Gsk3b (Glycogen synthase kinase-3 beta) acts on Phc3 [NetworKIN; PMID 17570479]
3. Mapk8 acts on Phc3 [NetworKIN; PMID 17570479]
4. Transcription factors without a cited paper, each regulates transcription of Phc3: Cebpa, Ctcf, E2f1, E2f4, Ets1, Fos, Foxa1, Gata2, Runx1, Spi1, Stat1, Tal1, Tfap2c, Vdr [PAZAR, DoRothEA confidence D]; Cebpg, Glyr1, Pax8, Terf2 [ReMap, DoRothEA confidence D]; Usf1 [ENCODE-proximal]
5. Phosphorylation at Ser261 by Cdk1 [KEA; PMID 17570479]
6. Phosphorylation at Thr607 by Cdk1 [KEA; PMID 17570479]; Gsk3b [KEA; PMID 17570479]; Mapk8 [KEA; PMID 17570479]